# Nicotinate and nicotinamide metabolism - Eremothecium cymbalariae
KEGG pathway erc00760
Organism: Eremothecium cymbalariae (Eukaryotes > Fungi > Ascomycetes > Saccharomycetes)
Projected from a reference pathway through KEGG orthologs, so not all of it need apply to this organism.
Only part of this genome's gene assignments is listed here.
Class: Metabolism > Metabolism of cofactors and vitamins

[NAD biosynthesis, aspartate => quinolinate => NAD (module M00115, partly present)]
(1) L-Aspartate => Iminoaspartate. Reaction R00481 or R07410 or R07407.
(2) Iminoaspartate => Quinolinate. Reaction R04292.
(3) Quinolinate => Nicotinate D-ribonucleotide. Nicotinate D-ribonucleotide + Diphosphate + CO2 <=> Quinolinate + 5-Phospho-alpha-D-ribose 1-diphosphate (R03348, EC 2.4.2.19). Catalysed by nicotinate-nucleotide pyrophosphorylase (carboxylating): Ecym_2592.
(4) Nicotinate D-ribonucleotide <=> Deamino-NAD+. ATP + Nicotinate D-ribonucleotide <=> Diphosphate + Deamino-NAD+ (R03005, EC 2.7.7.1, 2.7.7.18). Catalysed by nicotinamide mononucleotide adenylyltransferase: Ecym_7352; nicotinamide-nucleotide adenylyltransferase: Ecym_1033.
(5) Deamino-NAD+ => NAD+. ATP + Deamino-NAD+ + L-Glutamine + H2O <=> AMP + Diphosphate + NAD+ + L-Glutamate (R00257, EC 6.3.5.1). Catalysed by NAD+ synthase (glutamine-hydrolysing): Ecym_8175.

[Further reactions]
  Succinate semialdehyde => Succinate. Succinate semialdehyde + NAD+ + H2O <=> Succinate + NADH + H+ (R00713, EC 1.2.1.16). Catalysed by succinate-semialdehyde dehydrogenase / glutarate-semialdehyde dehydrogenase: Ecym_5303.
  Succinate semialdehyde => Succinate. Succinate semialdehyde + NADP+ + H2O <=> Succinate + NADPH + H+ (R00714, EC 1.2.1.16, 1.2.1.79). Catalysed by succinate-semialdehyde dehydrogenase / glutarate-semialdehyde dehydrogenase: Ecym_5303.
  Nicotinate D-ribonucleotide <=> Nicotinate. Nicotinate D-ribonucleotide + Diphosphate + ADP + Orthophosphate <=> Nicotinate + 5-Phospho-alpha-D-ribose 1-diphosphate + ATP + H2O + H+ (R01724, EC 6.3.4.21). Catalysed by nicotinate phosphoribosyltransferase: Ecym_8310.
  Nicotinate D-ribonucleotide => Nicotinate D-ribonucleoside. Nicotinate D-ribonucleotide + H2O <=> Nicotinate D-ribonucleoside + Orthophosphate (R03346, EC 3.1.3.-). Catalysed by IMP and pyridine-specific 5'-nucleotidase: Ecym_5451; pyrimidine and pyridine-specific 5'-nucleotidase: Ecym_1192.
  Nicotinate D-ribonucleoside <=> Nicotinate. Nicotinate D-ribonucleoside + Orthophosphate <=> Nicotinate + alpha-D-Ribose 1-phosphate + H+ (R02295, EC 2.4.2.1). Catalysed by purine-nucleoside phosphorylase: Ecym_4645.
  Nicotinate D-ribonucleoside => Nicotinate D-ribonucleotide. Nicotinate D-ribonucleotide + ADP <=> Nicotinate D-ribonucleoside + ATP (R03347, EC 2.7.1.173). Catalysed by nicotinamide/nicotinate riboside kinase: Ecym_8192.
  Nicotinate D-ribonucleoside => Nicotinate. Nicotinate D-ribonucleoside + H2O <=> Nicotinate + D-Ribose (R10046, EC 3.2.2.3). Catalysed by uridine nucleosidase: Ecym_4543.
  Nicotinamide => Nicotinate. Nicotinamide + H2O <=> Nicotinate + Ammonia (R01268, EC 3.5.1.19). Catalysed by nicotinamidase: Ecym_1410.
  Nicotinamide D-ribonucleotide <=> NAD+. ATP + Nicotinamide D-ribonucleotide <=> Diphosphate + NAD+ (R00137, EC 2.7.7.1, 2.7.7.18). Catalysed by nicotinamide mononucleotide adenylyltransferase: Ecym_7352; nicotinamide-nucleotide adenylyltransferase: Ecym_1033.
  NAD+ => NADP+. ATP + NAD+ <=> ADP + NADP+ (R00104, EC 2.7.1.23). Catalysed by NAD+ kinase: Ecym_3568.
  NAD+ => Nicotinamide. NAD+ + Histone N6-acetyl-L-lysine + H2O <=> Nicotinamide + Histone-L-lysine + O-Acetyl-ADP-ribose + H+ (R10633, EC 2.3.1.286). Catalysed by NAD-dependent protein deacetylase SIR2: Ecym_4171, Ecym_5284, Ecym_5587, Ecym_7309.
  NAD+ => Nicotinamide. NAD+ + Protein N6-acetyl-L-lysine + H2O <=> Nicotinamide + Protein lysine + O-Acetyl-ADP-ribose + H+ (R10634, EC 2.3.1.286). Catalysed by NAD-dependent protein deacetylase SIR2: Ecym_4171, Ecym_5284, Ecym_5587, Ecym_7309.
  Nicotinamide D-ribonucleotide => Nicotinamide-beta-riboside. Nicotinamide D-ribonucleotide + H2O <=> Nicotinamide-beta-riboside + Orthophosphate (R02323, EC 3.1.3.-). Catalysed by IMP and pyridine-specific 5'-nucleotidase: Ecym_5451; pyrimidine and pyridine-specific 5'-nucleotidase: Ecym_1192.
  Nicotinamide-beta-riboside => Nicotinamide. Nicotinamide-beta-riboside + H2O <=> Nicotinamide + D-Ribose (R01273, EC 3.2.2.3). Catalysed by uridine nucleosidase: Ecym_4543.
  Nicotinamide-beta-riboside <=> Nicotinamide. Nicotinamide-beta-riboside + Orthophosphate <=> Nicotinamide + alpha-D-Ribose 1-phosphate (R02294, EC 2.4.2.1). Catalysed by purine-nucleoside phosphorylase: Ecym_4645.
  Nicotinamide-beta-riboside => Nicotinamide D-ribonucleotide. ATP + Nicotinamide-beta-riboside <=> ADP + Nicotinamide D-ribonucleotide (R02324, EC 2.7.1.22). Catalysed by nicotinamide/nicotinate riboside kinase: Ecym_8192.

[Modules complete in this genome]
  NAD biosynthesis, tryptophan => quinolinate => NAD (M00912)
